Phosphatidylglycerol biosynthesis in Strigomonas culicis

Class: Phospholipid metabolism. Proteins placed by automatic annotation (unreviewed entries).

Sub-pathway: phosphatidylglycerol from CDP-diacylglycerol
Step 1 of 2: CDP-diacylglycerol--glycerol-3-phosphate 1-phosphatidyltransferase (EC 2.7.8.5). Genes: STCU_09094 (S9TUK2)
  a CDP-1,2-diacyl-sn-glycerol + sn-glycerol 3-phosphate = a 1,2-diacyl-sn-glycero-3-phospho-(1'-sn-glycero-3'-phosphate) + CMP + H(+) [RHEA:12593]
